EMBL GEMs Lysobacter capsici 55: Transport
Organism: Lysobacter capsici 55
48 reactions and 30 genes.
The model file names no subsystems; reactions are grouped by the subsystem or pathway that their identifiers have in BiGG, VMH, KEGG or MetaCyc, so a group may be only a fragment of its pathway.

1. Adenosine transport in via proton symport (ADNt2)
   Adenosine [extracellular space] + H+ [extracellular space] → Adenosine [cytosol] + H+ [cytosol]
   Genes: WP_046655658.1

2. L aspartate reversible transport via proton symport (ASPt2r)
   L-Aspartate [extracellular space] + H+ [extracellular space] ⇌ L-Aspartate [cytosol] + H+ [cytosol]
   Genes: WP_036108719.1

3. Beta Alanine transport in via proton symport (BALAt2r)
   Beta-Alanine [extracellular space] + H+ [extracellular space] → Beta-Alanine [cytosol] + H+ [cytosol]
   Genes: WP_057921723.1

4. Butanediol transport inout via proton symport (BTDt6_RR)
   H+ [extracellular space] + R R 2 3 Butanediol [extracellular space] → H+ [cytosol] + R R 2 3 Butanediol [cytosol]

5. Cadminum transport out via antiport (CD2t4)
   Cadmium [cytosol] + H+ [extracellular space] + Potassium [extracellular space] → H+ [cytosol] + Potassium [cytosol] + Cadmium [extracellular space]
   Genes: WP_057922703.1

6. Choline sulfate transport in via ABC system (CHOLSabc_1)
   ATP [cytosol] + H2O [cytosol] + Choline sulfate [extracellular space] → ADP [cytosol] + H+ [cytosol] + Phosphate [cytosol] + Choline sulfate [cytosol]

7. Citrate transport in via Ni complex (CITt12)
   Citrate [extracellular space] + H+ [extracellular space] + Nickel [extracellular space] → Citrate [cytosol] + H+ [cytosol] + Nickel [cytosol]

8. COAt
   Coenzyme A [extracellular space] ⇌ Coenzyme A [cytosol]

9. Cobalt (Co+2) transport via diffusion (extracellular to cytoplasm) (COBALTt5)
   Co2+ [cytosol] ⇌ Co2+ [extracellular space]
   Genes: corA

10. Chromate transport out via proton antiport (CRO4t3)
   H+ [extracellular space] + Chromate [cytosol] → H+ [cytosol] + Chromate [extracellular space]
   Genes: WP_057920607.1

11. Copper export via ATPase (Cut1), EC 3.6.3.4
   ATP [cytosol] + Cu2+ [cytosol] + H2O [cytosol] → ADP [cytosol] + H+ [cytosol] + Phosphate [cytosol] + Cu2+ [extracellular space]
   Genes: WP_057921572.1

12. Cytidine transport in via proton symport (CYTDt2)
   Cytidine [extracellular space] + H+ [extracellular space] → Cytidine [cytosol] + H+ [cytosol]
   Genes: WP_046655658.1

13. Diacetyl transport out via proton antiport (DACTt3)
   H+ [extracellular space] + Diacetyl [cytosol] → H+ [cytosol] + Diacetyl [extracellular space]

14. D-alanine transport via proton symport (DALAt2r)
   D-Alanine [extracellular space] + H+ [extracellular space] ⇌ D-Alanine [cytosol] + H+ [cytosol]
   Genes: WP_046660071.1

15. Dextrin transport in via proton symport (DEXTRINt2)
   H+ [extracellular space] + Dextrin [extracellular space] → H+ [cytosol] + Dextrin [cytosol]

16. Folate transport via proton simport (FOLt)
   H+ [extracellular space] + Folate [extracellular space] ⇌ H+ [cytosol] + Folate [cytosol]

17. D-fructose transport via PEP:Pyr PTS (FRUpts)
   Phosphoenolpyruvate [cytosol] + D-Fructose [extracellular space] → D-Fructose 1-phosphate [cytosol] + Pyruvate [cytosol]
   Genes: WP_057920943.1

18. D-galactonate transport via proton symport, reversible (GALCTNt2r)
   D-Galactonate [extracellular space] + H+ [extracellular space] ⇌ D-Galactonate [cytosol] + H+ [cytosol]

19. D galactose transport in via proton symport (GALt2)
   D-Galactose [extracellular space] + H+ [extracellular space] → D-Galactose [cytosol] + H+ [cytosol]
   Genes: WP_057922827.1

20. L glutamate transport via proton symport  reversible (GLUt2r)
   L-Glutamate [extracellular space] + H+ [extracellular space] ⇌ L-Glutamate [cytosol] + H+ [cytosol]
   Genes: WP_036108719.1 or IEQ11_RS17240

21. Na+/glutamate symport (GLUt4)
   L-Glutamate [extracellular space] + Sodium [extracellular space] → L-Glutamate [cytosol] + Sodium [cytosol]
   Genes: IEQ11_RS17240

22. Glycine betaine transport via proton symport, reversible (GLYBt2r)
   Glycine betaine [extracellular space] + H+ [extracellular space] ⇌ Glycine betaine [cytosol] + H+ [cytosol]
   Genes: WP_057923484.1

23. Glycerol transport via uniport (facilitated diffusion) (GLYCt1)
   Glycerol [extracellular space] → Glycerol [cytosol]
   Genes: WP_057920736.1

24. Hexadecanoate transport via proton symport (HDCAt2)
   H+ [extracellular space] + Hexadecanoate (n-C16:0) [extracellular space] → H+ [cytosol] + Hexadecanoate (n-C16:0) [cytosol]
   Genes: WP_057923183.1

25. Hexadecanoate transport via proton symport (HDCAt2pp)
   H+ [periplasm] + Hexadecanoate (n-C16:0) [periplasm] → H+ [cytosol] + Hexadecanoate (n-C16:0) [cytosol]
   Genes: IEQ11_RS12080 or WP_057923183.1

26. Potassium ABC transporter (Kabc), EC 3.6.3.12
   ATP [cytosol] + H2O [cytosol] + Potassium [extracellular space] → ADP [cytosol] + H+ [cytosol] + Potassium [cytosol] + Phosphate [cytosol]
   Genes: WP_057921307.1 and WP_057921308.1 and WP_057923503.1

27. L lysine transport out via proton antiport reversible (LYSt3r)
   L-Lysine [cytosol] + H+ [extracellular space] → H+ [cytosol] + L-Lysine [extracellular space]
   Genes: WP_082648364.1

28. MALTHPabc
   ATP [cytosol] + H2O [cytosol] + Maltoheptaose [extracellular space] → ADP [cytosol] + H+ [cytosol] + Maltoheptaose [cytosol] + Phosphate [cytosol]

29. Malate transport via diffusion (periplasm to cytosol) (MALtpp)
   H+ [periplasm] + L-Malate [periplasm] ⇌ H+ [cytosol] + L-Malate [cytosol]

30. Mannotetraose transport via ABC transporter (MANTTRabc)
   ATP [cytosol] + H2O [cytosol] + Mannotetraose [extracellular space] → ADP [cytosol] + H+ [cytosol] + Phosphate [cytosol] + Mannotetraose [cytosol]

31. Magnesium transport in/out via permease (no H+) (MGt5)
   Magnesium [extracellular space] → Magnesium [cytosol]
   Genes: corA or mgtE or IEQ11_RS12005

32. Sodium proton antiporter (H:NA is 2) (NAt3_2)
   Sodium [cytosol] + 2 H+ [extracellular space] → 2 H+ [cytosol] + Sodium [extracellular space]
   Genes: WP_057922534.1

33. O-antigen unit (O5) translocase (OAO5t3pp)
   H+ [periplasm] + Undecaprenyl diphosphate galactose-rhamnose-mannose-abequose-acetyl [cytosol] → H+ [cytosol] + Undecaprenyl diphosphate galactose-rhamnose-mannose-abequose-acetyl [periplasm]

34. O-antigen unit (O5) translocase (OAO5t3ex)
   Undecaprenyl diphosphate galactose-rhamnose-mannose-abequose-acetyl [periplasm] → Undecaprenyl diphosphate galactose-rhamnose-mannose-abequose-acetyl [extracellular space]

35. Octadecanoate transport via proton symport (OCDCAt2)
   H+ [extracellular space] + Octadecanoate (n-C18:0) [extracellular space] → H+ [cytosol] + Octadecanoate (n-C18:0) [cytosol]
   Genes: WP_057923183.1

36. Octadecanoate transport via proton symport (OCDCAt2pp)
   H+ [periplasm] + Octadecanoate (n-C18:0) [periplasm] → H+ [cytosol] + Octadecanoate (n-C18:0) [cytosol]
   Genes: WP_082648836.1

37. Octadecenoate transport via proton symport (OCDCEAt2pp)
   H+ [periplasm] + Octadecenoate (n-C18:1) [periplasm] → H+ [cytosol] + Octadecenoate (n-C18:1) [cytosol]
   Genes: WP_082648836.1

38. Phosphate transport via ABC system (PIabc), EC 3.6.3.27
   ATP [cytosol] + H2O [cytosol] + Phosphate [extracellular space] → ADP [cytosol] + H+ [cytosol] + 2 Phosphate [cytosol]
   Genes: pstC and WP_057921259.1 and WP_057923492.1 and WP_082648414.1

39. Raffinose transport in via proton symport (RAFFINt2)
   H+ [extracellular space] + Raffinose [extracellular space] → H+ [cytosol] + Raffinose [cytosol]

40. SKMt2
   H+ [extracellular space] + Shikimate [extracellular space] ⇌ H+ [cytosol] + Shikimate [cytosol]
   Genes: WP_036115539.1

41. Spermidine transport in via proton symport (SPMDt2pp)
   H+ [periplasm] + Spermidine [periplasm] → H+ [cytosol] + Spermidine [cytosol]

42. Sulfur diffusion (St)
   Sulfur [extracellular space] ⇌ Sulfur [cytosol]
   Genes: none (spontaneous)

43. Thymidine transport in via proton symport (THMDt2)
   H+ [extracellular space] + Thymidine [extracellular space] → H+ [cytosol] + Thymidine [cytosol]
   Genes: WP_046655658.1

44. Trehalose transport via PEP:Pyr PTS (TREpts), EC 2.7.1.69
   Phosphoenolpyruvate [cytosol] + Trehalose [extracellular space] → Pyruvate [cytosol] + Alpha,alpha'-Trehalose 6-phosphate [cytosol]

45. Tetradecanoate transport via proton symport (TTDCAt2)
   H+ [extracellular space] + Tetradecanoate (n-C14:0) [extracellular space] → H+ [cytosol] + Tetradecanoate (n-C14:0) [cytosol]
   Genes: WP_057923183.1

46. Zinc transport out via antiport (ZN2t4)
   Zinc [cytosol] + H+ [extracellular space] + Potassium [extracellular space] → H+ [cytosol] + Potassium [cytosol] + Zinc [extracellular space]
   Genes: WP_057922703.1

47. Calcium efflux  via ABC system (CA2abc1), EC 3.6.3, 3.6.3.8
   ATP [cytosol] + Calcium [cytosol] + H2O [cytosol] → ADP [cytosol] + H+ [cytosol] + Phosphate [cytosol] + Calcium [extracellular space]
   Genes: WP_082648793.1

48. Citrate transport in via Ca complex (CITt14)
   Calcium [extracellular space] + Citrate [extracellular space] + H+ [extracellular space] → Calcium [cytosol] + Citrate [cytosol] + H+ [cytosol]
   Genes: WP_046659883.1

Genes: WP_046655658.1, WP_036108719.1, WP_057921723.1, WP_082648793.1, WP_057922703.1, WP_046659883.1, corA, WP_057920607.1, WP_057921572.1, WP_046660071.1, WP_057920943.1, WP_057922827.1, IEQ11_RS17240, WP_057923484.1, WP_057920736.1, WP_057923183.1, IEQ11_RS12080, WP_057921307.1, WP_057921308.1, WP_057923503.1, WP_082648364.1, mgtE, IEQ11_RS12005, WP_057922534.1, WP_082648836.1, pstC, WP_057921259.1, WP_057923492.1, WP_082648414.1, WP_036115539.1